A KEGG organism pathway
Organism: Bacteroides mucinivorans CG01
The steps and any description are KEGG's general ones. This genome's genes are matched to them by orthology.
Only part of this genome's gene assignments is listed here.

Reaction sequence 1 (genes listed for only part of it)
Step 1: Glycerone phosphate <=> D-Glyceraldehyde 3-phosphate. D-Glyceraldehyde 3-phosphate <=> Glycerone phosphate (R01015, EC 5.3.1.1). Catalysed by triosephosphate isomerase (TIM): tpiA (VCM39_04250).
Step 2: D-Glyceraldehyde 3-phosphate <=> 3-Phospho-D-glyceroyl phosphate. D-Glyceraldehyde 3-phosphate + Orthophosphate + NAD+ <=> 3-Phospho-D-glyceroyl phosphate + NADH + H+ (R01061, EC 1.2.1.12). Catalysed by glyceraldehyde 3-phosphate dehydrogenase (phosphorylating): gap (VCM39_17135).
Step 3: 3-Phospho-D-glyceroyl phosphate <=> 3-Phospho-D-glycerate. Reaction R01512.
Step 4: 3-Phospho-D-glycerate <=> 2-Phospho-D-glycerate. 2-Phospho-D-glycerate <=> 3-Phospho-D-glycerate (R01518, EC 5.4.2.11). Catalysed by 2,3-bisphosphoglycerate-dependent phosphoglycerate mutase: gpmA (VCM39_06150).
Step 5: 2-Phospho-D-glycerate <=> Phosphoenolpyruvate. Reaction R00658.
Step 6: Phosphoenolpyruvate => Pyruvate. ATP + Pyruvate <=> ADP + Phosphoenolpyruvate (R00200, EC 2.7.1.40). Catalysed by pyruvate kinase: pyk (VCM39_01010).

Further reactions
- D-Fructose 6-phosphate => D-Fructose 1,6-bisphosphate. ATP + D-Fructose 6-phosphate <=> ADP + D-Fructose 1,6-bisphosphate (R00756, EC 2.7.1.11). Catalysed by 6-phosphofructokinase 1: pfkA (VCM39_17320).
- Pyruvate <=> Acetyl-CoA. 2 Reduced ferredoxin + Acetyl-CoA + CO2 + 2 H+ <=> 2 Oxidized ferredoxin + Pyruvate + CoA (R01196, EC 1.2.7.1). Catalysed by pyruvate-ferredoxin/flavodoxin oxidoreductase: nifJ (VCM39_05750).
- Enzyme N6-(dihydrolipoyl)lysine <=> Enzyme N6-(lipoyl)lysine. Enzyme N6-(dihydrolipoyl)lysine + NAD+ <=> Enzyme N6-(lipoyl)lysine + NADH + H+ (R07618, EC 1.8.1.4). Catalysed by dihydrolipoyl dehydrogenase: lpdA (VCM39_13895), lpdA (VCM39_22475).
- Pyruvate <=> Phosphoenolpyruvate. ATP + Pyruvate + Orthophosphate <=> AMP + Phosphoenolpyruvate + Diphosphate (R00206, EC 2.7.9.1). Catalysed by pyruvate, orthophosphate dikinase: ppdK (VCM39_08920).

The pathway described above: Glycolysis / Gluconeogenesis - Bacteroides mucinivorans CG01
KEGG pathway bmuc00010
Class: Metabolism > Carbohydrate metabolism

Glycolysis is the process of converting glucose into pyruvate and generating small amounts of ATP (energy) and NADH (reducing power). It is a central pathway that produces important precursor metabolites: six-carbon compounds of glucose-6P and fructose-6P and three-carbon compounds of glycerone-P, glyceraldehyde-3P, glycerate-3P, phosphoenolpyruvate, and pyruvate. Acetyl-CoA, another important precursor metabolite, is produced by oxidative decarboxylation of pyruvate. When the enzyme genes of this pathway are examined in completely sequenced genomes, the reaction steps of three-carbon compounds from glycerone-P to pyruvate form a conserved core module, which is found in almost all organisms and which sometimes contains operon structures in bacterial genomes. Gluconeogenesis is a synthesis pathway of glucose from noncarbohydrate precursors. It is essentially a reversal of glycolysis with minor variations of alternative paths.

Modules complete in this genome
- Pyruvate oxidation, pyruvate => acetyl-CoA (M00307)
